EMBL GEMs Thermoleophilum album ATCC 35263: Inorganic Ion Transport and Metabolism
Organism: Thermoleophilum album ATCC 35263
34 reactions and 17 genes.
The model file names no subsystems; reactions are grouped by the subsystem or pathway that their identifiers have in BiGG, VMH, KEGG or MetaCyc, so a group may be only a fragment of its pathway.

1. Calcium / sodium antiporter (1:1) (CAt6pp)
   Calcium [cytosol] + Sodium [periplasm] <=> Sodium [cytosol] + Calcium [periplasm]
   Genes: WP_093115633.1

2. Chloride transport out via proton antiport (2:1) (periplasm) (CLt3_2pp)
   H+ [cytosol] + 2 Chloride [periplasm] => 2 Chloride [cytosol] + H+ [periplasm]

3. Cobalt (Co+2) ABC transporter (periplasm) (COBALT2abcpp)
   ATP [cytosol] + Co2+ [cytosol] + H2O [cytosol] => ADP [cytosol] + H+ [cytosol] + Phosphate [cytosol] + Co2+ [periplasm]
   Genes: WP_093115220.1 or WP_093116007.1

4. Cobalt (Co+2) transport out via proton antiport (periplasm) (COBALT2t3pp)
   Co2+ [cytosol] + H+ [periplasm] => H+ [cytosol] + Co2+ [periplasm]
   Genes: WP_093115579.1 or WP_093117473.1

5. Cuprous Oxidase (Cu+1) (CU1Opp), EC 1.16.3
   4 Cu+ + 4 H+ + O2 => 4 Cu2+ + 2 H2O  (periplasm)
   Genes: WP_093119055.1

6. Copper (Cu+2) ABC transporter (periplasm) (CU2abcpp), EC 3.6.3.4
   ATP [cytosol] + Cu2+ [cytosol] + H2O [cytosol] => ADP [cytosol] + H+ [cytosol] + Phosphate [cytosol] + Cu2+ [periplasm]
   Genes: WP_093115220.1 or WP_093119091.1

7. FMNH2-dependent monooxygenase (methanesulfonate) (FDMO2), EC 1.14.14.5
   Reduced FMN + Methanesulfonate + O2 => Formaldehyde + FMN + H+ + H2O + Sulfite  (cytosol)
   Genes: WP_093119003.1

8. Fe-enterobactin transport via ABC system (periplasm) (FEENTERabcpp), EC 3.6.3.34
   ATP [cytosol] + H2O [cytosol] + Fe-enterobactin [periplasm] => ADP [cytosol] + Fe-enterobactin [cytosol] + H+ [cytosol] + Phosphate [cytosol]

9. Fe-enterobactin reduction (Fe(III)-unloading) (FEENTERR1)
   FADH2 + 2 Fe-enterobactin => 2 Enterochelin + FAD + 2 Fe2+ + 2 H+  (cytosol)

10. Iron (Fe+2) transport out via proton antiport (periplasm) (FE2t3pp)
   Fe2+ [cytosol] + H+ [periplasm] => H+ [cytosol] + Fe2+ [periplasm]
   Genes: WP_093117473.1

11. Iron (II) transport via ABC system (periplasm) (FE2abcpp)
   ATP [cytosol] + H2O [cytosol] + Fe2+ [periplasm] => ADP [cytosol] + Fe2+ [cytosol] + H+ [cytosol] + Phosphate [cytosol]
   Genes: WP_093117668.1

12. Iron (II) transport in via proton symport (periplasm) (FE2t2pp)
   Fe2+ [periplasm] + H+ [periplasm] => Fe2+ [cytosol] + H+ [cytosol]
   Genes: WP_093118999.1

13. Ferroxidase (FEROpp), EC 1.16.3.1
   4 Fe2+ + 4 H+ + O2 => 4 Fe3+ + 2 H2O  (periplasm)
   Genes: WP_093119055.1

14. Iron (III) transport via ABC system (periplasm to cytoplasm) (FE3abcpp), EC 3.6.3.30
   ATP [cytosol] + H2O [cytosol] + Fe3+ [periplasm] => ADP [cytosol] + Fe3+ [cytosol] + H+ [cytosol] + Phosphate [cytosol]
   Genes: WP_093117062.1 and WP_093117064.1 and WP_093117391.1

15. Enterochelin transport (secretion periplasm) (FEENTERtex)
   Enterochelin [periplasm] + H+ [periplasm] => H+ [cytosol] + Enterochelin [extracellular space]

16. Magnesium (Mg+2) ABC transporter (ubtake, periplasm) (MG2uabcpp), EC 3.6.3.2
   ATP [cytosol] + H2O [cytosol] + Magnesium [periplasm] => ADP [cytosol] + H+ [cytosol] + Magnesium [cytosol] + Phosphate [cytosol]
   Genes: WP_093116512.1

17. Manganese (Mn+2) transport out via proton antiport (periplasm) (MN2t3pp)
   Mn2+ [cytosol] + H+ [periplasm] => H+ [cytosol] + Mn2+ [periplasm]
   Genes: WP_093115579.1 or WP_093117473.1

18. Sodium transport out via proton antiport (cytoplasm to periplasm) (NAt3pp)
   Sodium [cytosol] + H+ [periplasm] => H+ [cytosol] + Sodium [periplasm]
   Genes: WP_093117708.1 or WP_093118855.1

19. Ammonia reversible transport (periplasm) (NH4tpp)
   Ammonium [periplasm] <=> Ammonium [cytosol]
   Genes: none (spontaneous)

20. Nitrate transport in via nitrite antiport (periplasm) (NO3t7pp)
   Nitrite [cytosol] + Nitrate [periplasm] => Nitrate [cytosol] + Nitrite [periplasm]
   Genes: WP_093118551.1

21. O2 transport via diffusion (periplasm) (O2tpp)
   O2 [periplasm] <=> O2 [cytosol]
   Genes: none (spontaneous)

22. Salmochelin S4 Fe III transport via ABC system periplasm (SALCHS4FEabcpp)
   ATP [cytosol] + H2O [cytosol] + Salmochelin-S4-Fe-III [periplasm] => ADP [cytosol] + H+ [cytosol] + Phosphate [cytosol] + Salmochelin-S4-Fe-III [cytosol]

23. Salmochelin S4 Fe III reduction Fe III unloading (SALCHS4FER1)
   FADH2 + 2 Salmochelin-S4-Fe-III => FAD + 2 Fe2+ + 2 H+ + 2 Salmochelin-S4  (cytosol)

24. Salmochelin S4 transport secretion periplasm (SALCHS4tex)
   H+ [periplasm] + Salmochelin-S4 [periplasm] => H+ [cytosol] + Salmochelin-S4 [extracellular space]

25. Sulfate transport in via proton symport (periplasm to cytoplasm) (SO4t2pp)
   H+ [periplasm] + Sulfate [periplasm] => H+ [cytosol] + Sulfate [cytosol]

26. Cadmium (Cd+2) ABC transporter (periplasm) (CD2abcpp), EC 3.6.3.46
   ATP [cytosol] + Cadmium [cytosol] + H2O [cytosol] => ADP [cytosol] + H+ [cytosol] + Phosphate [cytosol] + Cadmium [periplasm]
   Genes: WP_093115220.1

27. Cadmium (+2) transport in via permease (no H+) (CD2tpp)
   Cadmium [periplasm] => Cadmium [cytosol]

28. Cadmium (Cd+2) transport out via proton antiport (periplasm) (CD2t3pp)
   Cadmium [cytosol] + H+ [periplasm] => H+ [cytosol] + Cadmium [periplasm]
   Genes: WP_093115579.1 or WP_093117473.1

29. Nickle (Ni+2) ABC transporter (periplasm) (NI2abcpp), EC 3.6.3.24
   ATP [cytosol] + H2O [cytosol] + Nickel [cytosol] => ADP [cytosol] + H+ [cytosol] + Phosphate [cytosol] + Nickel [periplasm]
   Genes: WP_093115220.1

30. Nickel (+2) transport in via permease (no H+) (NI2tpp)
   Nickel [periplasm] => Nickel [cytosol]

31. Nickle (Ni+2) transport out via proton antiport (periplasm) (NI2t3pp)
   Nickel [cytosol] + H+ [periplasm] => H+ [cytosol] + Nickel [periplasm]
   Genes: WP_093115579.1 or WP_093117473.1

32. Zinc (Zn+2) ABC transporter, efflux (periplasm) (ZN2abcpp), EC 3.6.3.5
   ATP [cytosol] + H2O [cytosol] + Zinc [cytosol] => ADP [cytosol] + H+ [cytosol] + Phosphate [cytosol] + Zinc [periplasm]
   Genes: WP_093115220.1

33. Zinc transport in via permease (no H+) (ZN2tpp)
   Zinc [periplasm] => Zinc [cytosol]

34. Zinc (Zn+2) transport out via proton antiport (periplasm) (ZN2t3pp)
   Zinc [cytosol] + H+ [periplasm] => H+ [cytosol] + Zinc [periplasm]
   Genes: WP_093115579.1 or WP_093117473.1

Genes: WP_093115633.1, WP_093115220.1, WP_093115579.1, WP_093117473.1, WP_093116007.1, WP_093119055.1, WP_093119091.1, WP_093119003.1, WP_093117668.1, WP_093118999.1, WP_093117062.1, WP_093117064.1, WP_093117391.1, WP_093116512.1, WP_093117708.1, WP_093118855.1, WP_093118551.1